A KEGG organism pathway
Organism: Desulfocurvibacter africanus subsp. africanus (Prokaryotes > Bacteria > Thermodesulfobacteriota > Desulfocurvibacter)
Genes are placed on KEGG's reference pathway by orthology. The organism may not use every step.
Only part of this genome's gene assignments is listed here.

## Reaction sequence 1 (genes listed for only part of it)
(1) Chorismate => 3-[(1-Carboxyvinyl)oxy]benzoate. Chorismate <=> 3-[(1-Carboxyvinyl)oxy]benzoate + H2O (R10666, EC 4.2.1.151). Catalysed by chorismate dehydratase: Desaf_1720.
(2) 3-[(1-Carboxyvinyl)oxy]benzoate => 6-Amino-6-deoxyfutalosine. Reaction R10667.
(3) 6-Amino-6-deoxyfutalosine => Futalosine. Reaction R10695.
(4) Futalosine => Dehypoxanthine futalosine. Futalosine + H2O <=> Dehypoxanthine futalosine + Hypoxanthine (R08587, EC 3.2.2.26). Catalysed by futalosine hydrolase: Desaf_1765.
(5) Dehypoxanthine futalosine => Cyclic dehypoxanthine futalosine. Reaction R08588.
(6) Cyclic dehypoxanthine futalosine => 1,4-Dihydroxy-6-naphthoate. Cyclic dehypoxanthine futalosine <=> 1,4-Dihydroxy-6-naphthoate + Glycerone (R08589, EC 4.1.99.29). Catalysed by 5,8-dihydroxy-2-naphthoate synthase: Desaf_1724.

## Further reactions
  2-Methoxy-6-all-trans-polyprenyl-1,4-benzoquinol => 5-Methoxy-2-methyl-3-(all-trans-polyprenyl)benzene-1,4-diol. S-Adenosyl-L-methionine + 2-Methoxy-6-all-trans-polyprenyl-1,4-benzoquinol <=> S-Adenosyl-L-homocysteine + 5-Methoxy-2-methyl-3-(all-trans-polyprenyl)benzene-1,4-diol (R09737, EC 2.1.1.201). Catalysed by demethylmenaquinone methyltransferase / 2-methoxy-6-polyprenyl-1,4-benzoquinol methylase: Desaf_1767.
  Demethylmenaquinol => Menaquinol. Demethylmenaquinol + S-Adenosyl-L-methionine <=> Menaquinol + S-Adenosyl-L-homocysteine (R09736, EC 2.1.1.163). Catalysed by demethylmenaquinone methyltransferase / 2-methoxy-6-polyprenyl-1,4-benzoquinol methylase: Desaf_1767.
  4-Hydroxy-3-polyprenylbenzoate => 2-Polyprenylphenol. 2-Polyprenylphenol + CO2 <=> 4-Hydroxy-3-polyprenylbenzoate (R04985, EC 4.1.1.98). Catalysed by 4-hydroxy-3-polyprenylbenzoate decarboxylase: Desaf_1283; flavin prenyltransferase: Desaf_3028.
  2-Polyprenyl-6-methoxy-1,4-benzoquinone + S-Adenosyl-L-methionine <=> 2-Polyprenyl-3-methyl-6-methoxy-1,4-benzoquinone + S-Adenosyl-L-homocysteine (R08774). Catalysed by demethylmenaquinone methyltransferase / 2-methoxy-6-polyprenyl-1,4-benzoquinol methylase: Desaf_1767.

The pathway described above: Ubiquinone and other terpenoid-quinone biosynthesis - Desulfocurvibacter africanus subsp. africanus
KEGG pathway daf00130
Class: Metabolism > Metabolism of cofactors and vitamins
